NAD(+) biosynthesis in Robertmurraya kyonggiensis

Class: Cofactor biosynthesis. Proteins placed by automatic annotation (unreviewed entries).

Sub-pathway: nicotinate D-ribonucleotide from nicotinate
Step 1 of 1: nicotinate phosphoribosyltransferase (EC 6.3.4.21). Genes: FA727_07465 (A0A4U1DAZ8)
  5-phospho-alpha-D-ribose 1-diphosphate + nicotinate + ATP + H2O = nicotinate beta-D-ribonucleotide + ADP + phosphate + diphosphate [RHEA:36163]

Sub-pathway: deamido-NAD(+) from nicotinate D-ribonucleotide
Step 1 of 1: nicotinate-nucleotide adenylyltransferase (EC 2.7.7.18). Genes: nadD (FA727_10765, A0A4U1DEV9)
  nicotinate beta-D-ribonucleotide + ATP + H(+) = deamido-NAD(+) + diphosphate [RHEA:22860]

Sub-pathway: NAD(+) from deamido-NAD(+) (ammonia route)
Step 1 of 1: NAD(+) synthase (EC 6.3.1.5). Genes: nadE (FA727_07460, A0A4U1DCK8)
  deamido-NAD(+) + NH4(+) + ATP = AMP + diphosphate + NAD(+) + H(+) [RHEA:21188]
